L-homocysteine biosynthesis in Pieris rapae

Class: Amino-acid biosynthesis. Proteins placed by automatic annotation (unreviewed entries).

Sub-pathway: L-homocysteine from S-adenosyl-L-homocysteine
Step 1 of 1: adenosylhomocysteinase (EC 3.13.2.1). Genes: A0A220K8Q1
  S-adenosyl-L-homocysteine + H2O = L-homocysteine + adenosine [RHEA:21708]
